Organism: Nocardioides glacieisoli. Proteins placed by automatic annotation (unreviewed entries).

Sub-pathway: (S)-dihydroorotate from bicarbonate
Step 1 of 3: carbamoyl-phosphate synthase (glutamine-hydrolyzing) (EC 6.3.5.5); glutaminase (EC 3.5.1.2). Genes: carA (EUA06_10780, A0A4Q2RPB7)
  hydrogencarbonate + L-glutamine + 2 ATP + H2O = carbamoyl phosphate + L-glutamate + 2 ADP + phosphate + 2 H(+) [RHEA:18633]
  L-glutamine + H2O = L-glutamate + NH4(+) [RHEA:15889]
Step 1 of 3: carbamoyl-phosphate synthase (glutamine-hydrolyzing) (EC 6.3.5.5); carbamoyl-phosphate synthase (ammonia) (EC 6.3.4.16). Genes: carB (EUA06_10775, A0A4Q2RPB4)
  hydrogencarbonate + L-glutamine + 2 ATP + H2O = carbamoyl phosphate + L-glutamate + 2 ADP + phosphate + 2 H(+) [RHEA:18633]
  hydrogencarbonate + NH4(+) + 2 ATP = carbamoyl phosphate + 2 ADP + phosphate + 2 H(+) [RHEA:18029]
Step 2 of 3: aspartate carbamoyltransferase (EC 2.1.3.2). Genes: pyrB (EUA06_10815, A0A4Q2RQJ0)
  carbamoyl phosphate + L-aspartate = N-carbamoyl-L-aspartate + phosphate + H(+) [RHEA:20013]
Step 3 of 3: dihydroorotase (EC 3.5.2.3). Genes: pyrC (EUA06_10810, A0A4Q2RSI9)
  (S)-dihydroorotate + H2O = N-carbamoyl-L-aspartate + H(+) [RHEA:24296]

Sub-pathway: orotate from (S)-dihydroorotate (quinone route)
Step 1 of 1: dihydroorotate dehydrogenase (quinone) (EC 1.3.5.2). Genes: pyrD (EUA06_10770, A0A4Q2RSK5)
  (S)-dihydroorotate + a quinone = orotate + a quinol [RHEA:30187]

Sub-pathway: UMP from orotate
Step 1 of 2: orotate phosphoribosyltransferase (EC 2.4.2.10). Genes: pyrE (EUA06_04310, A0A4Q2RW75)
  orotidine 5'-phosphate + diphosphate = orotate + 5-phospho-alpha-D-ribose 1-diphosphate [RHEA:10380]
Step 2 of 2: orotidine-5'-phosphate decarboxylase (EC 4.1.1.23). Genes: pyrF (EUA06_10755, A0A4Q2RQH9)
  orotidine 5'-phosphate + H(+) = UMP + CO2 [RHEA:11596]

Not placed at a step:
Other members. Genes: EUA06_10760 (A0A4Q2RPI0)

Pathway: UMP biosynthesis via de novo pathway (pyrimidine metabolism) in Nocardioides glacieisoli.
